Organism: Fragaria x ananassa
Source: PlantRegMap (part 5 of 5)
Method: promoter scan with the factor's binding motif, no further support

Genes with the motif in their promoter, continued:
FANhyb_rscf00007107.1.g00001.1 FANhyb_rscf00007111.1.g00001.1 FANhyb_rscf00007135.1.g00001.1 FANhyb_rscf00007157.1.g00001.1 FANhyb_rscf00007170.1.g00001.1 FANhyb_rscf00007178.1.g00001.1 FANhyb_rscf00007180.1.g00001.1 FANhyb_rscf00007222.1.g00001.1 FANhyb_rscf00007279.1.g00001.1 FANhyb_rscf00007285.1.g00001.1 FANhyb_rscf00007306.1.g00001.1 FANhyb_rscf00007320.1.g00001.1 FANhyb_rscf00007372.1.g00001.1 FANhyb_rscf00007390.1.g00001.1 FANhyb_rscf00007393.1.g00001.1 FANhyb_rscf00007447.1.g00001.1 FANhyb_rscf00007482.1.g00001.1 FANhyb_rscf00007487.1.g00001.1 FANhyb_rscf00007511.1.g00001.1 FANhyb_rscf00007515.1.g00001.1 FANhyb_rscf00007520.1.g00001.1 FANhyb_rscf00007557.1.g00001.1 FANhyb_rscf00007567.1.g00001.1 FANhyb_rscf00007585.1.g00001.1

Regulon: FANhyb_rscf00000750.1.g00003.1 targets
